Organism: Rhinoptilus africanus. Proteins placed by automatic annotation (unreviewed entries).

Sub-pathway: D-glyceraldehyde 3-phosphate and glycerone phosphate from D-glucose
Step 1 of 4: hexokinase (EC 2.7.1.1); glucokinase (EC 2.7.1.2). Genes: Hk1_1 (RHIAFR_R02946, A0A7L1IX46)
  D-glucose + ATP = D-glucose 6-phosphate + ADP + H(+) [RHEA:17825]
  a D-hexose + ATP = a D-hexose 6-phosphate + ADP + H(+) [RHEA:22740]
Step 1 of 4: hexokinase (EC 2.7.1.1); glucokinase (EC 2.7.1.2). Genes: Hk2_0 (RHIAFR_R03736, A0A7L1IFH7), Hk1_0 (RHIAFR_R02943, A0A7L1IX53)
  D-glucose + ATP = D-glucose 6-phosphate + ADP + H(+) [RHEA:17825]
  a D-hexose + ATP = a D-hexose 6-phosphate + ADP + H(+) [RHEA:22740]
  D-fructose + ATP = D-fructose 6-phosphate + ADP + H(+) [RHEA:16125]
Step 1 of 4: hexokinase (EC 2.7.1.1); glucokinase (EC 2.7.1.2); mannokinase (EC 2.7.1.7). Genes: Hk2_1 (RHIAFR_R09400, A0A7L1IN75), Gck (RHIAFR_R02440, A0A7L1IPQ2)
  D-glucose + ATP = D-glucose 6-phosphate + ADP + H(+) [RHEA:17825]
  a D-hexose + ATP = a D-hexose 6-phosphate + ADP + H(+) [RHEA:22740]
  D-fructose + ATP = D-fructose 6-phosphate + ADP + H(+) [RHEA:16125]
  D-mannose + ATP = D-mannose 6-phosphate + ADP + H(+) [RHEA:11028]
Step 2 of 4: glucose-6-phosphate isomerase (EC 5.3.1.9). Genes: Gpi (RHIAFR_R12465, A0A7L1ILD1)
  alpha-D-glucose 6-phosphate = beta-D-fructose 6-phosphate [RHEA:11816]
Step 3 of 4: 6-phosphofructokinase (EC 2.7.1.11). Genes: Pfkl_1 (RHIAFR_R07548, A0A7L1IIF9), Pfkp (RHIAFR_R06670, A0A7L1IJY3), Pfkl_0 (RHIAFR_R07546, A0A7L1IKS6)
  beta-D-fructose 6-phosphate + ATP = beta-D-fructose 1,6-bisphosphate + ADP + H(+) [RHEA:16109]
Step 4 of 4: fructose-bisphosphate aldolase (EC 4.1.2.13). Genes: Aldob (RHIAFR_R13660, A0A7L1IUJ6), Aldoc (RHIAFR_R10725, A0A7L1IZX3)
  beta-D-fructose 1,6-bisphosphate = D-glyceraldehyde 3-phosphate + dihydroxyacetone phosphate [RHEA:14729]

Sub-pathway: D-glyceraldehyde 3-phosphate from glycerone phosphate
Step 1 of 1: triose-phosphate isomerase (EC 5.3.1.1); methylglyoxal synthase (EC 4.2.3.3). Genes: Tpi1 (RHIAFR_R08656, A0A7L1II63)
  D-glyceraldehyde 3-phosphate = dihydroxyacetone phosphate [RHEA:18585]
  dihydroxyacetone phosphate = methylglyoxal + phosphate [RHEA:17937]

Sub-pathway: pyruvate from D-glyceraldehyde 3-phosphate
Step 1 of 5: glyceraldehyde-3-phosphate dehydrogenase (phosphorylating) (EC 1.2.1.12); glyceraldehyde-3-phosphate dehydrogenase (NAD(P)(+)) (phosphorylating) (EC 1.2.1.59). Genes: Gapdh (RHIAFR_R01922, A0A7L1J7C2)
  D-glyceraldehyde 3-phosphate + phosphate + NAD(+) = (2R)-3-phospho-glyceroyl phosphate + NADH + H(+) [RHEA:10300]
  S-nitroso-L-cysteinyl-[GAPDH] + L-cysteinyl-[protein] = L-cysteinyl-[GAPDH] + S-nitroso-L-cysteinyl-[protein] [RHEA:66684]
Step 2 of 5: phosphoglycerate kinase (EC 2.7.2.3). Genes: Pgk (RHIAFR_R10284, A0A7L1J1T7)
  (2R)-3-phosphoglycerate + ATP = (2R)-3-phospho-glyceroyl phosphate + ADP [RHEA:14801]
Step 4 of 5: phosphopyruvate hydratase (EC 4.2.1.11). Genes: Eno1 (RHIAFR_R12543, A0A7L1IDZ8), Eno4 (RHIAFR_R04997, A0A7L1IYM1)
  (2R)-2-phosphoglycerate = phosphoenolpyruvate + H2O [RHEA:10164]
Step 5 of 5: pyruvate kinase (EC 2.7.1.40). Genes: Pkm (RHIAFR_R12602, A0A7L1I8N8)
  pyruvate + ATP = phosphoenolpyruvate + ADP + H(+) [RHEA:18157]

Not placed at a step:
Other members. Genes: Eno2 (RHIAFR_R08657, A0A7L1IHP5)

Pathway: glycolysis (carbohydrate degradation) in Rhinoptilus africanus.
